Tetrahydrofolate interconversion in Pelotomaculum thermopropionicum SI

Class: One-carbon metabolism. Proteins placed by automatic annotation (unreviewed entries).

Member: methylenetetrahydrofolate reductase (NADH) (EC 1.5.1.54); methylenetetrahydrofolate reductase [NAD(P)H] (EC 1.5.1.20). Genes: MetF (PTH_1006, A5D3I0)
  (6S)-5-methyl-5,6,7,8-tetrahydrofolate + NAD(+) = (6R)-5,10-methylene-5,6,7,8-tetrahydrofolate + NADH + H(+) [RHEA:19821]
Member: formate--tetrahydrofolate ligase (EC 6.3.4.3). Genes: MIS1 (PTH_0200, A5D5U9)
  (6S)-5,6,7,8-tetrahydrofolate + formate + ATP = (6R)-10-formyltetrahydrofolate + ADP + phosphate [RHEA:20221]
